Clusters of the STRING functional association network
Organism: Bacillus glycinifermentans

Mixed, incl. Peptidase S8, subtilisin, Asp-active site, and Protein of unknown function, DUF255: BGLY_0213, BGLY_0214, BGLY_0215, BGLY_0217, BGLY_0223, BGLY_0224, BGLY_0734, BGLY_0735, sapB, BGLY_0741, apr, BGLY_1147, BGLY_1162, BGLY_1163, isp, BGLY_1418, yloB, csaA, aprX, vpr, BGLY_4425
Mixed, incl. Peptidase S8, subtilisin, Asp-active site, and Domain of unknown function DUF11: BGLY_0223, BGLY_0224, sapB, BGLY_0741, apr, BGLY_1147, BGLY_1162, BGLY_1163, isp, BGLY_1418, yloB, csaA, aprX, vpr, BGLY_4425
Peptidase S8, subtilisin, Asp-active site, and tRNA-binding domain: BGLY_1162, BGLY_1163, csaA, aprX, vpr, BGLY_4425
Mixed, incl. Calcium ion transport, and Subtilisin Carlsberg-like catalytic domain: sapB, BGLY_0741, apr, BGLY_1147, yloB
Mixed, incl. Peptidase S9, serine active site, and Manganese/iron superoxide dismutase: BGLY_2505, BGLY_2506, sodF, BGLY_3571, ytaP, BGLY_3574
Protein of unknown function, DUF255, and Trp repressor/replication initiator: BGLY_0213, BGLY_0214, BGLY_0215, BGLY_0217, BGLY_0734, BGLY_0735
Mixed, incl. Histone-like DNA-binding protein, and RNA polymerase activity: BGLY_1962, BGLY_1963, BGLY_1964, BGLY_1965, BGLY_1966
Mixed, incl. Tetratricopeptide-like helical domain superfamily, and Nucleoid: BGLY_1899, BGLY_1900, BGLY_1901, BGLY_1902, BGLY_1903
Mixed, incl. Amino acid permease, and Cof family: BGLY_0276, BGLY_0277, BGLY_0660, yfnA, BGLY_0873, yhdG2, ybeC, BGLY_1325, BGLY_1379, BGLY_1380, BGLY_1381, BGLY_1565, BGLY_1566, ylmA, BGLY_1749, yveA, BGLY_2432, BGLY_2433, BGLY_2434, BGLY_2807, BGLY_2808, BGLY_2809, BGLY_3110, BGLY_3113, braB, yvsH, yxeH, BGLY_4648, BGLY_4650
Mixed, incl. Amino acid permease, and Uncharacterized YnfE-like: BGLY_0276, BGLY_0277, BGLY_0660, yfnA, yhdG2, ybeC, BGLY_1325, BGLY_1379, BGLY_1380, BGLY_1381, BGLY_1565, BGLY_1566, yveA, BGLY_2432, BGLY_2433, BGLY_2434, yvsH
Amino acid permease, and Uncharacterized YnfE-like: yhdG2, ybeC, BGLY_1325, BGLY_1379, BGLY_1380, BGLY_1381, yveA, BGLY_2432, BGLY_2433, BGLY_2434, yvsH
Amino acid permease, and Uncharacterized YnfE-like: yhdG2, yveA, BGLY_2432, BGLY_2433, BGLY_2434
Mixed, incl. Cof family, and Valine transport: BGLY_0873, ylmA, BGLY_1749, BGLY_2807, BGLY_2808, BGLY_2809, BGLY_3110, BGLY_3113, braB, yxeH, BGLY_4648, BGLY_4650
Mixed, incl. Methyltransferase domain, and ABC transporter, CbiO/EcfA subunit: BGLY_0873, ylmA, BGLY_1749, BGLY_2807, BGLY_2808, BGLY_2809
Mixed, incl. Cof family, and Valine transport: BGLY_3110, BGLY_3113, braB, yxeH, BGLY_4648, BGLY_4650
Mixed, incl. glutaminyl-tRNA synthase (glutamine-hydrolyzing) activity, and Pantothenate biosynthesis: BGLY_0332, opuE, BGLY_0743, gatC, gatA, gatB, BGLY_1724, BGLY_2642, nth, BGLY_2644, asnS, BGLY_2647, BGLY_2648, dinG, panD, panC, panB, birA, cca, BGLY_2655, bshB1, mgsA, BGLY_2659, ypjC, BGLY_3044, BGLY_3957
Mixed, incl. Deoxyribonucleotide biosynthetic process, and RelA/SpoT: tmk, yjbM, BGLY_1491, BGLY_1492, BGLY_1493, BGLY_1494, BGLY_1495, BGLY_1496, BGLY_1497, BGLY_1498, BGLY_1499, BGLY_1501, BGLY_1503, BGLY_1504, BGLY_1505, BGLY_1506, BGLY_1507, BGLY_1508, BGLY_1509, nrdE1, BGLY_1511, nrdF1, BGLY_1513, BGLY_1514, BGLY_1515, BGLY_1516, BGLY_1517, BGLY_1518, BGLY_1519, BGLY_2060, bnrdE, yosP, yncF1, thyA-2, nrdI, nrdE2, nrdF2, yncF2, thyA, dfrA, comEB, relA, BGLY_3265, nrdG, nrdD, tdk, ywaC
Mixed, incl. Deoxyribonucleotide biosynthetic process, and RelA/SpoT: tmk, yjbM, BGLY_1509, nrdE1, nrdF1, BGLY_1513, BGLY_1515, BGLY_2060, bnrdE, yosP, yncF1, thyA-2, nrdI, nrdE2, nrdF2, yncF2, thyA, dfrA, comEB, relA, BGLY_3265, nrdG, nrdD, tdk, ywaC
Deoxyribonucleotide biosynthetic process, and NrdI Flavodoxin like: tmk, BGLY_1509, nrdE1, nrdF1, BGLY_1513, BGLY_1515, BGLY_2060, bnrdE, yosP, yncF1, thyA-2, nrdI, nrdE2, nrdF2, yncF2, thyA, dfrA, comEB, BGLY_3265, tdk
Pyrimidine deoxyribonucleotide biosynthetic process, and Dihydrofolate reductase-like domain superfamily: tmk, BGLY_1513, BGLY_1515, yncF1, thyA-2, yncF2, thyA, dfrA, comEB, BGLY_3265, tdk
Pyrimidine deoxyribonucleoside monophosphate metabolic process: BGLY_1513, BGLY_1515, yncF1, thyA, tdk
Mixed, incl. Pantothenate biosynthesis, and Bacillithiol metabolic process: BGLY_1724, BGLY_2642, nth, BGLY_2644, BGLY_2647, BGLY_2648, dinG, panD, panC, panB, birA, cca, BGLY_2655, bshB1, mgsA, BGLY_2659, ypjC
Mixed, incl. Pantothenate biosynthesis, and Bacillithiol metabolic process: BGLY_1724, panD, panC, panB, birA, cca, BGLY_2655, bshB1, mgsA, BGLY_2659, ypjC
Ribonucleoside-diphosphate reductase complex, and NrdI Flavodoxin like: BGLY_2060, bnrdE, yosP, nrdI, nrdE2, nrdF2
RelA/SpoT, and Organic radical-activating enzymes: yjbM, relA, nrdG, nrdD, ywaC
Bacillithiol metabolic process, and Biotin-protein ligase activity: birA, cca, BGLY_2655, bshB1, mgsA
Mostly uncharacterized, incl. Methyltransferase domain, and tRNA endonuclease-like domain superfamily: BGLY_1491, BGLY_1492, BGLY_1493, BGLY_1494, BGLY_1495, BGLY_1496, BGLY_1497, BGLY_1498, BGLY_1499, BGLY_1501, BGLY_1503, BGLY_1504, BGLY_1505, BGLY_1506, BGLY_1507, BGLY_1508, BGLY_1511, BGLY_1514, BGLY_1516, BGLY_1517, BGLY_1518, BGLY_1519
Mostly uncharacterized, incl. Methyltransferase domain, and PD-(D/E)XK endonuclease-like domain superfamily: BGLY_1499, BGLY_1501, BGLY_1503, BGLY_1504, BGLY_1505, BGLY_1506, BGLY_1507, BGLY_1508, BGLY_1511, BGLY_1514, BGLY_1516, BGLY_1517, BGLY_1518, BGLY_1519
Mostly uncharacterized, incl. PD-(D/E)XK endonuclease-like domain superfamily: BGLY_1501, BGLY_1503, BGLY_1504, BGLY_1505, BGLY_1506, BGLY_1507, BGLY_1508
Mostly uncharacterized, incl. tRNA endonuclease-like domain superfamily: BGLY_1491, BGLY_1492, BGLY_1493, BGLY_1494, BGLY_1495, BGLY_1496, BGLY_1497, BGLY_1498
Mostly uncharacterized, incl. Thioredoxin domain, and Arc-type ribbon-helix-helix: BGLY_2057, BGLY_2058, BGLY_2059, BGLY_2062, BGLY_2064, BGLY_2065, BGLY_2066, BGLY_2067, BGLY_2069, BGLY_2070, BGLY_2071, BGLY_2072, BGLY_2073, BGLY_2075, BGLY_2076, BGLY_2077, BGLY_2078, BGLY_2079, BGLY_2080, BGLY_2081, BGLY_2082, BGLY_2083
Uncharacterized: BGLY_2069, BGLY_2070, BGLY_2071, BGLY_2072, BGLY_2073, BGLY_2075, BGLY_2076, BGLY_2077, BGLY_2078, BGLY_2079
Uncharacterized: BGLY_2075, BGLY_2076, BGLY_2077, BGLY_2078, BGLY_2079
Uncharacterized: BGLY_2069, BGLY_2070, BGLY_2071, BGLY_2072, BGLY_2073
Mixed, incl. Thioredoxin domain, and Arc-type ribbon-helix-helix: BGLY_2057, BGLY_2058, BGLY_2059, BGLY_2062, BGLY_2064
Mixed, incl. Beta-lactamase activity, and Racemase activity, acting on amino acids and derivatives: BGLY_2238, BGLY_2240, BGLY_2241, BGLY_2243, BGLY_2245, BGLY_2246
Mostly uncharacterized, incl. Innate Immune System, and Deoxynucleoside kinase: dgk, BGLY_1600, BGLY_1601, BGLY_1932, BGLY_1933, BGLY_1934, yomM, BGLY_1936, BGLY_1937, BGLY_1938, BGLY_1939, BGLY_1940, BGLY_1941, BGLY_1942, BGLY_1943, BGLY_1944, BGLY_1945, BGLY_1946, BGLY_1947, BGLY_1948, yonA, yonB, yonC, BGLY_1952, yonE, yonF, BGLY_1955, BGLY_1956, BGLY_1957, yonK, BGLY_2034, BGLY_2035, BGLY_2036, BGLY_2037, BGLY_2039, BGLY_2041, BGLY_2044, BGLY_2046, BGLY_2047, BGLY_2048, BGLY_2049, BGLY_2050, BGLY_2051, BGLY_2052, BGLY_2053, BGLY_2054, BGLY_2055
Mostly uncharacterized, incl. Protein of unknown function XkdX, and Core-binding (CB) domain: BGLY_1932, BGLY_1933, BGLY_1934, yomM, BGLY_1936, BGLY_1937, BGLY_1938, BGLY_1939, BGLY_1940, BGLY_1941, BGLY_1942, BGLY_1943, BGLY_1944, BGLY_1945, BGLY_1946, BGLY_1947, BGLY_1948, yonA, yonB, yonC, BGLY_1952, yonE, yonF, BGLY_1955, BGLY_1956, BGLY_1957, yonK
Mostly uncharacterized, incl. Innate Immune System, and Infection with Mycobacterium tuberculosis: BGLY_1943, BGLY_1944, BGLY_1945, BGLY_1946, BGLY_1947, BGLY_1948, yonA, yonB, yonC, BGLY_1952, yonE, yonF, BGLY_1955
Mostly uncharacterized, incl. Infection with Mycobacterium tuberculosis: BGLY_1944, BGLY_1945, BGLY_1946, BGLY_1947, BGLY_1948, yonA
